Organism: Pyrococcus abyssi GE5 Orsay, genome GCF_000195935.2 (Euryarchaeota); 4 of 11 orthologous groups of one pathway present.

- SsnA, Cytosine deaminase (COG0402; EC 3.5.4.1): PAB_RS03450 (WP_048147251.1, 420 aa)
  cytosine + H2O + H(+) = uracil + NH4(+)
- Upp, Uracil phosphoribosyltransferase (COG0035; EC 2.4.2.9): PAB_RS04190 (WP_010867910.1, 232 aa)
  UMP + diphosphate = 5-phospho-alpha-D-ribose 1-diphosphate + uracil
- DeoA, Thymidine phosphorylase (COG0213; EC 2.4.2.4): PAB_RS03020 (WP_048146577.1, 503 aa)
  thymidine + phosphate = 2-deoxy-alpha-D-ribose 1-phosphate + thymine
- NrdA, Ribonucleotide reductase alpha subunit (COG0209; EC 1.17.4.1): PAB_RS08680 (WP_010868726.1, 2122 aa)
  a 2'-deoxyribonucleoside 5'-diphosphate + [thioredoxin]-disulfide + H2O = a ribonucleoside 5'-diphosphate + [thioredoxin]-dithiol
Not found in this genome: Cdd (COG0295), PyrR (COG2065), Udk (COG0572), NrdB (COG0208), Tdk (COG1435), Udp (COG2820), URH1 (COG1957)

Pathway or system: Pyrimidine salvage.
